Protein export - Sphingobium wenxiniae
KEGG pathway sbd03060
Organism: Sphingobium wenxiniae (Prokaryotes > Bacteria > Alphaproteobacteria > Sphingobium)
Genes are placed on KEGG's reference pathway by orthology. The organism may not use every step.
Class: Genetic Information Processing > Folding, sorting and degradation

## Genes
* ATN00_01385: preprotein translocase subunit SecY [K03076]
* ATN00_09685: preprotein translocase subunit SecE [K03073]
* ATN00_09115: preprotein translocase subunit SecG [K03075]
* ATN00_01585: preprotein translocase subunit SecD [K03072]
* ATN00_01580: preprotein translocase subunit SecF [K03074]
* ATN00_01590: preprotein translocase subunit YajC [K03210]
* ATN00_00270: preprotein translocase YidC [K03217]
* ATN00_13860: preprotein translocase subunit SecA [K03070; EC 7.4.2.8]
* ATN00_19675: preprotein translocase subunit SecB [K03071]
* ATN00_19275: RNA-binding protein [K03106; EC 3.6.5.4]
* ATN00_19290: signal recognition particle-docking protein FtsY [K03110]
* ATN00_09365: preprotein translocase subunit SecA [K03116]
* ATN00_09370: hypothetical protein [K03117]
* ATN00_09375: MttB family protein [K03118]
* ATN00_05925: S26 family signal peptidase [K03100; EC 3.4.21.89]
* ATN00_13125: S26 family signal peptidase [K03100; EC 3.4.21.89]
* ATN00_10910: signal peptidase II [K03101; EC 3.4.23.36]
